L-serine biosynthesis in Maribrevibacterium harenarium

Class: Amino-acid biosynthesis. Proteins placed by automatic annotation (unreviewed entries).

Sub-pathway: L-serine from 3-phospho-D-glycerate
Step 1 of 3: phosphoglycerate dehydrogenase (EC 1.1.1.95); 2-oxoglutarate reductase (EC 1.1.1.399). Genes: serA (FJM67_06030, A0A501X117)
  (2R)-3-phosphoglycerate + NAD(+) = 3-phosphooxypyruvate + NADH + H(+) [RHEA:12641]
  (R)-2-hydroxyglutarate + NAD(+) = 2-oxoglutarate + NADH + H(+) [RHEA:49612]
Step 2 of 3: phosphoserine transaminase (EC 2.6.1.52). Genes: serC (FJM67_12955, A0A501WK28)
  O-phospho-L-serine + 2-oxoglutarate = 3-phosphooxypyruvate + L-glutamate [RHEA:14329]
  4-(phosphooxy)-L-threonine + 2-oxoglutarate = (R)-3-hydroxy-2-oxo-4-phosphooxybutanoate + L-glutamate [RHEA:16573]
Step 3 of 3: phosphoserine phosphatase (EC 3.1.3.3). Genes: serB (FJM67_07235, A0A501WZZ8)
  O-phospho-L-serine + H2O = L-serine + phosphate [RHEA:21208]
  O-phospho-D-serine + H2O = D-serine + phosphate [RHEA:24873]
